Organism: Pisum sativum
Source: MapMan bin assignment (PLAZA 5.0)

Genes assigned to this bin (1):
- Psat3g105040

MapMan bin: Secondary metabolism > terpenoids > carotenoid biosynthesis > xanthophylls > carotenoid hydroxylase activities > carotenoid beta-ring hydroxylase (LUT5)
Identifier: 9.1.6.2.1.2
Parent bin: Secondary metabolism > terpenoids > carotenoid biosynthesis > xanthophylls > carotenoid hydroxylase activities
